Transferases: transferring alkyl or aryl groups, other than methyl groups (EC 2.5) in the metabolic network rhea_HALSA of Halobacterium salinarum (strain ATCC 700922 / JCM 11081 / NRC-1) (Halobacterium halobium)

- hydroxymethylbilane synthase: hydroxymethylbilane + 4 NH4(+) <=> 4 porphobilinogen + H2O [generic compartment 1]. Genes: hemC. EC 2.5.1.61
- 3-phosphoshikimate 1-carboxyvinyltransferase: 3-phosphoshikimate + phosphoenolpyruvate <=> 5-O-(1-carboxyvinyl)-3-phosphoshikimate + phosphate [generic compartment 1]. Genes: aroA. EC 2.5.1.19
- geranylgeranylglycerol-phosphate geranylgeranyltransferase: diphosphate + 2,3-bis-O-(geranylgeranyl)-sn-glycerol 1-phosphate <=> sn-3-O-(geranylgeranyl)glycerol 1-phosphate + (2E,6E,10E)-geranylgeranyl diphosphate [generic compartment 1]. Genes: VNG_RS02410. EC 2.5.1.42
- dihydropteroate synthase: diphosphate + 7,8-dihydropteroate <=> 4-aminobenzoate + (7,8-dihydropterin-6-yl)methyl diphosphate [generic compartment 1]. Genes: folP. EC 2.5.1.15
- 6,7-dimethyl-8-ribityllumazine synthase: 6,7-dimethyl-8-(1-D-ribityl)lumazine + H(+) + phosphate + 2 H2O <=> 5-amino-6-(D-ribitylamino)uracil + (2S)-2-hydroxy-3-oxobutyl phosphate [generic compartment 1]. Genes: ribH. EC 2.5.1.78
- tritrans,polycis-undecaprenyl-diphosphate synthase [geranylgeranyl-diphosphate specific]: geranylgeranyl diphosphate + 7 isopentenyl diphosphate <=> 7 diphosphate + tri-trans,hepta-cis-undecaprenyl diphosphate [generic compartment 1]. Genes: uppS. EC 2.5.1.89
- deoxyhypusine synthase: [eIF5A protein]-L-lysine + spermidine <=> [eIF5A protein]-deoxyhypusine + propane-1,3-diamine [generic compartment 1]. Genes: VNG_RS05580. EC 2.5.1.46
- lycopene elongase/hydratase (dihydrobisanhydrobacterioruberin-forming): diphosphate + dihydroisopentenyldehydrorhodopin <=> dimethylallyl diphosphate + all-trans-lycopene + H2O [generic compartment 1]. Genes: VNG_RS06525. EC 2.5.1.150
- lycopene elongase/hydratase (dihydrobisanhydrobacterioruberin-forming): diphosphate + dihydrobisanhydrobacterioruberin <=> dimethylallyl diphosphate + isopentenyldehydrorhodopin + H2O [generic compartment 1]. Genes: VNG_RS06525. EC 2.5.1.150
- rRNA small subunit aminocarboxypropyltransferase: an N(1)-methylpseudouridine in rRNA + S-adenosyl-L-methionine <=> N(1)-methyl-N(3)-[(3S)-3-amino-3-carboxypropyl]pseudouridine in rRNA + S-methyl-5'-thioadenosine [generic compartment 1]. Genes: VNG_RS08020. EC 2.5.1.157
- phosphoglycerol geranylgeranyltransferase: diphosphate + sn-3-O-(geranylgeranyl)glycerol 1-phosphate <=> sn-glycerol 1-phosphate + (2E,6E,10E)-geranylgeranyl diphosphate [generic compartment 1]. Genes: VNG_RS01030. EC 2.5.1.41
- quinolinate synthase: iminosuccinate + dihydroxyacetone phosphate <=> H(+) + quinolinate + phosphate + 2 H2O [generic compartment 1]. Genes: nadA. EC 2.5.1.72
- heme o synthase: diphosphate + Fe(II)-heme o <=> (2E,6E)-farnesyl diphosphate + heme b + H2O [generic compartment 1]. Genes: cyoE. EC 2.5.1.141
- 5-amino-6-(D-ribitylamino)uracil--L-tyrosine 4-hydroxyphenyl transferase: 5'-deoxyadenosine + 5-amino-5-(4-hydroxybenzyl)-6-(D-ribitylimino)-5,6-dihydrouracil + 2-iminoacetate + H(+) + L-methionine <=> S-adenosyl-L-methionine + L-tyrosine + 5-amino-6-(D-ribitylamino)uracil [generic compartment 1]. Genes: cofH. EC 2.5.1.147
- methionine adenosyltransferase: diphosphate + S-adenosyl-L-methionine + phosphate <=> ATP + L-methionine + H2O [generic compartment 1]. Genes: VNG_RS05065. EC 2.5.1.6
